Selenocysteinyl-tRNA(Sec) biosynthesis in Virgisporangium aurantiacum

Class: Aminoacyl-tRNA biosynthesis. Proteins placed by automatic annotation (unreviewed entries).

Sub-pathway: L-seryl-tRNA(Sec) from L-serine and tRNA(Sec)
Step 1 of 1: serine--tRNA ligase (EC 6.1.1.11). Genes: serS (Vau01_073270, A0A8J3ZDU9)
  tRNA(Sec) + L-serine + ATP = L-seryl-tRNA(Sec) + AMP + diphosphate + H(+) [RHEA:42580]
  tRNA(Ser) + L-serine + ATP = L-seryl-tRNA(Ser) + AMP + diphosphate + H(+) [RHEA:12292]

Sub-pathway: selenocysteinyl-tRNA(Sec) from L-seryl-tRNA(Sec) (bacterial route)
Step 1 of 1: L-seryl-tRNA(Sec) selenium transferase (EC 2.9.1.1). Genes: selA_1 (Vau01_027360, A0A8J3Z5C9), selA_2 (Vau01_108310, A0A8J3ZJV6)
  L-seryl-tRNA(Sec) + selenophosphate + H(+) = L-selenocysteinyl-tRNA(Sec) + phosphate [RHEA:22728]
